A KEGG organism pathway
Organism: Kinneretia aquatilis (Prokaryotes > Bacteria > Betaproteobacteria > Roseateles)
Derived from the reference map by orthology, which does not show that the pathway is active here.

Interactions and regulation (reference wiring, genes placed by orthology)
K9V56_005275 [cheA]/K9V56_008120 [cheA] activates cheY group (cheY, K9V56_003525 [cheY], K9V56_005285 [cheY], K9V56_008125 [cheY], K9V56_009340 [cheY], K9V56_020180 [cheY]) and K9V56_005230 [cheB]/K9V56_008965 [cheB] by phosphorylation.
K9V56_005230 [cheB]/K9V56_008965 [cheB] activates and inhibits K9V56_001540 [mcp] group (K9V56_001540 [mcp], K9V56_003125 [mcp], K9V56_004740 [mcp], K9V56_004745 [mcp], K9V56_005220 [mcp], K9V56_005270 [mcp], K9V56_005875 [mcp], K9V56_006740 [mcp], K9V56_006885 [mcp], K9V56_007705 [mcp], K9V56_008100 [mcp], K9V56_008105 [mcp], K9V56_008115 [mcp], K9V56_009305 [mcp], K9V56_010195 [mcp], K9V56_013155 [mcp], K9V56_014665 [mcp], K9V56_015860 [mcp], K9V56_016520 [mcp], K9V56_017050 [mcp], K9V56_018040 [mcp], K9V56_018775 [mcp], K9V56_021025 [mcp]) and K9V56_005845 [aer]/K9V56_011475 [aer] by demethylation.
K9V56_005845 [aer]/K9V56_011475 [aer] activates the complex of K9V56_003130 [cheW] group (K9V56_003130 [cheW], K9V56_005245 [cheW], K9V56_008110 [cheW], K9V56_016940 [cheW]) + K9V56_005275 [cheA]/K9V56_008120 [cheA].
K9V56_001540 [mcp] group activates the complex of K9V56_003130 [cheW] group + K9V56_005275 [cheA]/K9V56_008120 [cheA].
cheY group acts indirectly on the complex of fliN + fliM + fliG.
The complex of fliN + fliM + fliG acts indirectly on the complex of motA + motB.
cheD/K9V56_005235 [cheD] activates K9V56_001540 [mcp] group and K9V56_005845 [aer]/K9V56_011475 [aer].
K9V56_005240 [cheR]/K9V56_008975 [cheR] activates and inhibits K9V56_001540 [mcp] group and K9V56_005845 [aer]/K9V56_011475 [aer] by methylation.
K9V56_007675 [cheZ]/K9V56_019220 [cheZ] inhibits cheY group by dephosphorylation.
fliN inhibits cheY group by dephosphorylation.
Maltose activates malE.
Dipeptide activates K9V56_001190 [dppA]/K9V56_008270 [dppA].

Genes
K9V56_001540: methyl-accepting chemotaxis protein [K03406]
K9V56_003125: methyl-accepting chemotaxis protein [K03406]
K9V56_004740: methyl-accepting chemotaxis protein [K03406]
K9V56_004745: methyl-accepting chemotaxis protein [K03406]
K9V56_005220: methyl-accepting chemotaxis protein [K03406]
K9V56_005270: methyl-accepting chemotaxis protein [K03406]
K9V56_005875: methyl-accepting chemotaxis protein [K03406]
K9V56_006740: methyl-accepting chemotaxis protein [K03406]
K9V56_006885: methyl-accepting chemotaxis protein [K03406]
K9V56_007705: methyl-accepting chemotaxis protein [K03406]
K9V56_008100: methyl-accepting chemotaxis protein [K03406]
K9V56_008105: methyl-accepting chemotaxis protein [K03406]
K9V56_008115: methyl-accepting chemotaxis protein [K03406]
K9V56_009305: Cache 3/Cache 2 fusion domain-containing protein [K03406]
K9V56_010195: methyl-accepting chemotaxis protein [K03406]
K9V56_013155: methyl-accepting chemotaxis protein [K03406]
K9V56_014665: methyl-accepting chemotaxis protein [K03406]
K9V56_015860: methyl-accepting chemotaxis protein [K03406]
K9V56_016520: methyl-accepting chemotaxis protein [K03406]
K9V56_017050: methyl-accepting chemotaxis protein [K03406]
K9V56_018040: methyl-accepting chemotaxis protein [K03406]
K9V56_018775: methyl-accepting chemotaxis protein [K03406]
K9V56_021025: methyl-accepting chemotaxis protein [K03406]
K9V56_005845: methyl-accepting chemotaxis protein [K03776]
K9V56_011475: methyl-accepting chemotaxis protein [K03776]
malE (K9V56_014955): maltose/maltodextrin ABC transporter substrate-binding protein MalE [K10108]
K9V56_001190: ABC transporter substrate-binding protein [K12368]
K9V56_008270: ABC transporter substrate-binding protein [K12368]
K9V56_005275: chemotaxis protein CheA [K03407; EC 2.7.13.3]
K9V56_008120: chemotaxis protein CheW [K03407; EC 2.7.13.3]
K9V56_003130: chemotaxis protein CheW [K03408]
K9V56_005245: chemotaxis protein CheW [K03408]
K9V56_008110: chemotaxis protein CheW [K03408]
K9V56_016940: chemotaxis protein CheW [K03408]
K9V56_003525: response regulator [K03413]
K9V56_005285: response regulator [K03413]
cheY (K9V56_007670): chemotaxis response regulator CheY [K03413]
K9V56_008125: response regulator [K03413]
K9V56_009340: response regulator [K03413]
K9V56_020180: response regulator [K03413]
K9V56_007675: protein phosphatase CheZ [K03414]
K9V56_019220: protein phosphatase CheZ [K03414]
K9V56_005230: chemotaxis response regulator protein-glutamate methylesterase [K03412; EC 3.1.1.61, 3.5.1.44]
K9V56_008965: chemotaxis response regulator protein-glutamate methylesterase [K03412; EC 3.1.1.61, 3.5.1.44]
K9V56_005235: chemotaxis protein CheD [K03411; EC 3.5.1.44]
cheD (K9V56_008970): chemoreceptor glutamine deamidase CheD [K03411; EC 3.5.1.44]
K9V56_005240: CheR family methyltransferase [K00575; EC 2.1.1.80]
K9V56_008975: CheR family methyltransferase [K00575; EC 2.1.1.80]
fliG (K9V56_007565): flagellar motor switch protein FliG [K02410]
fliM (K9V56_007535): flagellar motor switch protein FliM [K02416]
fliN (K9V56_007530): flagellar motor switch protein FliN [K02417]
motA (K9V56_007660): flagellar motor stator protein MotA [K02556]
motB (K9V56_007665): flagellar motor protein MotB [K02557]

Name of this pathway: Bacterial chemotaxis - Kinneretia aquatilis
KEGG pathway paqa02030
Class: Cellular Processes > Cell motility
